MapMan bin: RNA biosynthesis > transcriptional regulation > AHL transcription factor superfamily
Species: Selaginella moellendorffii
Database: MapMan bin assignment (PLAZA 5.0)
Identifier: 15.5.8
Parent bin: RNA biosynthesis > transcriptional regulation
Child terms with annotated genes: RNA biosynthesis > transcriptional regulation > AHL transcription factor superfamily > clade-A transcription factor (AHL) (3); RNA biosynthesis > transcriptional regulation > AHL transcription factor superfamily > clade-B transcription factor (AHL) (2)

RNA biosynthesis > transcriptional regulation > AHL transcription factor superfamily > clade-A transcription factor (AHL) (3):
SMO117G0220 SMO203G0168 SMO361G0701

RNA biosynthesis > transcriptional regulation > AHL transcription factor superfamily > clade-B transcription factor (AHL) (2):
SMO118G0320 SMO144G0060
